L-glutamate degradation via mesaconate pathway in Vallitalea pronyensis

Class: Amino-acid degradation. Proteins placed by automatic annotation (unreviewed entries).

Sub-pathway: acetate and pyruvate from L-glutamate
Step 1 of 4: methylaspartate mutase (EC 5.4.99.1). Genes: glmS (HZI73_09935, A0A8J8SGH2), glmE (HZI73_09945, A0A8J8SGR8)
  (2S,3S)-3-methyl-L-aspartate = L-glutamate [RHEA:12857]
Step 2 of 4: methylaspartate ammonia-lyase (EC 4.3.1.2). Genes: HZI73_09950 (A0A8J8SGP5)
  (2S,3S)-3-methyl-L-aspartate = mesaconate + NH4(+) [RHEA:12829]
